Organism: Asparagus officinalis
Source: MapMan bin assignment (PLAZA 5.0)

Genes assigned to this bin (1):
- evm.TU.AsparagusV1_03.950.V1.1

MapMan bin: Photosynthesis > photophosphorylation > photosystem II > PS-II complex > oxygen-evolving center (OEC) extrinsic components > component OEC16/PsbQ
Identifier: 1.1.1.2.2.3
Parent bin: Photosynthesis > photophosphorylation > photosystem II > PS-II complex > oxygen-evolving center (OEC) extrinsic components
